# Protein export - Mycobacterium haemophilum
KEGG pathway mhad03060
Organism: Mycobacterium haemophilum (Prokaryotes > Bacteria > Actinomycetota > Mycobacterium)
Derived from the reference map by orthology, which does not show that the pathway is active here.
Class: Genetic Information Processing > Folding, sorting and degradation

Genes
B586_18565: preprotein translocase subunit SecY [K03076]
B586_19010: preprotein translocase subunit SecE [K03073]
B586_13360: preprotein translocase subunit SecG [K03075]
B586_13905: preprotein translocase subunit SecD [K03072]
B586_13900: preprotein translocase subunit SecF [K03074]
yajC (B586_13910): preprotein translocase subunit YajC [K03210]
B586_02580: preprotein translocase YidC [K03217]
secA (B586_11845): accessory Sec system translocase SecA2 [K03070; EC 7.4.2.8]
B586_17390: preprotein translocase subunit SecA [K03070; EC 7.4.2.8]
B586_15425: signal recognition particle [K03106; EC 3.6.5.4]
B586_15460: cell division protein FtsY [K03110]
B586_10245: hypothetical protein [K01551; EC 7.3.2.7, 7.3.-.-]
B586_10690: hypothetical protein [K03116]
B586_07730: hypothetical protein [K03117]
B586_10695: preprotein translocase subunit TatC [K03118]
B586_15365: signal peptidase I [K03100; EC 3.4.21.89]
B586_12950: lipoprotein signal peptidase [K03101; EC 3.4.23.36]
